L-isoleucine biosynthesis in Castellaniella defragrans 65Phen

Class: Amino-acid biosynthesis. Proteins placed by automatic annotation (unreviewed entries).

Sub-pathway: 2-oxobutanoate from L-threonine
Step 1 of 1: threonine ammonia-lyase (EC 4.3.1.19). Genes: ilvA (BN940_03441, W8WU34)
  L-threonine = 2-oxobutanoate + NH4(+) [RHEA:22108]

Sub-pathway: L-isoleucine from 2-oxobutanoate
Step 1 of 4: acetolactate synthase (EC 2.2.1.6). Genes: BN940_01331 (W8WSU4), BN940_13851 (W8X5I5), BN940_13846 (W8X9Q1)
  2 pyruvate + H(+) = (2S)-2-acetolactate + CO2 [RHEA:25249]
Step 2 of 4: ketol-acid reductoisomerase (NADP(+)) (EC 1.1.1.86); ketol-acid reductoisomerase [NAD(P)(+)] (EC 1.1.1.383). Genes: ilvC (BN940_13841, W8X037)
  (2R)-2,3-dihydroxy-3-methylbutanoate + NADP(+) = (2S)-2-acetolactate + NADPH + H(+) [RHEA:22068]
  (2R,3R)-2,3-dihydroxy-3-methylpentanoate + NADP(+) = (S)-2-ethyl-2-hydroxy-3-oxobutanoate + NADPH + H(+) [RHEA:13493]
Step 3 of 4: dihydroxy-acid dehydratase (EC 4.2.1.9). Genes: ilvD (BN940_03961, W8X2M3), ilvD (BN940_03931, W8X8L0)
  (2R,3R)-2,3-dihydroxy-3-methylpentanoate = (S)-3-methyl-2-oxopentanoate + H2O [RHEA:27694]
  (2R)-2,3-dihydroxy-3-methylbutanoate = 3-methyl-2-oxobutanoate + H2O [RHEA:24809]
Step 4 of 4: branched-chain-amino-acid transaminase (EC 2.6.1.42). Genes: ilvE (BN940_14476, W8X9S6)
  L-leucine + 2-oxoglutarate = 4-methyl-2-oxopentanoate + L-glutamate [RHEA:18321]
  L-isoleucine + 2-oxoglutarate = (S)-3-methyl-2-oxopentanoate + L-glutamate [RHEA:24801]
  L-valine + 2-oxoglutarate = 3-methyl-2-oxobutanoate + L-glutamate [RHEA:24813]
